L-methionine biosynthesis via salvage pathway in Pyrobaculum arsenaticum

Class: Amino-acid biosynthesis. Proteins placed by automatic annotation (unreviewed entries).

Sub-pathway: S-methyl-5-thio-alpha-D-ribose 1-phosphate from S-methyl-5'-thioadenosine (phosphorylase route)
Step 1 of 1: S-methyl-5'-thioadenosine phosphorylase (EC 2.4.2.28). Genes: mtnP (HC235_10375, A0A7L4PD70)
  S-methyl-5'-thioadenosine + phosphate = 5-(methylsulfanyl)-alpha-D-ribose 1-phosphate + adenine [RHEA:11852]
